Pathway: Pyrimidine metabolism - Ketogulonicigenium robustum
KEGG pathway kro00240
Organism: Ketogulonicigenium robustum (Prokaryotes > Bacteria > Alphaproteobacteria > Ketogulonicigenium)
Projected from a reference pathway through KEGG orthologs, so not all of it need apply to this organism.
Class: Metabolism > Nucleotide metabolism

[Pyrimidine deoxyribonucleotide biosynthesis, UDP => dTTP (module M00938, complete in this genome)]
(1) UDP => dUDP. dUDP + Thioredoxin disulfide + H2O <=> Thioredoxin + UDP (R02018, EC 1.17.4.1). Catalysed by ribonucleoside-diphosphate reductase alpha chain: nrdE (BVG79_01335); ribonucleoside-diphosphate reductase beta chain: nrdB (BVG79_01336).
(2) dUDP <=> dUTP. ATP + dUDP <=> ADP + dUTP (R02331, EC 2.7.4.6). Catalysed by nucleoside-diphosphate kinase: ndk (BVG79_01370).
(3) dUTP => dUMP. dUTP + H2O <=> dUMP + Diphosphate (R02100, EC 3.6.1.23). Catalysed by dUTP diphosphatase: dut (BVG79_00266).
(4) dUMP => dTMP. 5,10-Methylenetetrahydrofolate + dUMP + NADPH + H+ <=> Tetrahydrofolate + dTMP + NADP+ (R06613, EC 2.1.1.148). Catalysed by thymidylate synthase (FAD): thyX (BVG79_01631).
(5) dTMP => dTDP. ATP + dTMP <=> ADP + dTDP (R02094, EC 2.7.4.9). Catalysed by dTMP kinase: tmk (BVG79_02106).
(6) dTDP <=> dTTP. ATP + dTDP <=> ADP + dTTP (R02093, EC 2.7.4.6). Catalysed by nucleoside-diphosphate kinase: ndk.

[Pyrimidine ribonucleotide biosynthesis, UMP => UDP/UTP,CDP/CTP (module M00052, complete in this genome)]
(1) UMP <=> UDP. ATP + UMP <=> ADP + UDP (R00158, EC 2.7.4.22). Catalysed by uridylate kinase: pyrH (BVG79_00853).
(2) UDP <=> UTP. ATP + UDP <=> ADP + UTP (R00156, EC 2.7.4.6). Catalysed by nucleoside-diphosphate kinase: ndk.
(3) UTP => CTP. ATP + UTP + Ammonia <=> ADP + Orthophosphate + CTP (R00571, EC 6.3.4.2). Catalysed by CTP synthase: pyrG (BVG79_00556). Alternatively: ATP + UTP + L-Glutamine + H2O <=> ADP + Orthophosphate + CTP + L-Glutamate (R00573, EC 6.3.4.2). Catalysed by CTP synthase: pyrG.
(4) CTP <=> CDP. ATP + CDP <=> ADP + CTP (R00570, EC 2.7.4.6). Catalysed by nucleoside-diphosphate kinase: ndk.

[Deoxyribonucleotide biosynthesis, ADP/GDP/CDP/UDP => dATP/dGTP/dCTP/dUTP (module M00053, complete in this genome)]
(1) ADP => dADP. dADP + Thioredoxin disulfide + H2O <=> Thioredoxin + ADP (R02017, EC 1.17.4.1). Catalysed by ribonucleoside-diphosphate reductase alpha chain: nrdE; ribonucleoside-diphosphate reductase beta chain: nrdB.
(2) dADP => dATP. ATP + dADP <=> ADP + dATP (R01137, EC 2.7.4.6). Catalysed by nucleoside-diphosphate kinase: ndk.
(3) New starting compound: GDP => dGDP. dGDP + Thioredoxin disulfide + H2O <=> GDP + Thioredoxin (R02019, EC 1.17.4.1). Catalysed by ribonucleoside-diphosphate reductase alpha chain: nrdE; ribonucleoside-diphosphate reductase beta chain: nrdB.
(4) dGDP => dGTP. ATP + dGDP <=> ADP + dGTP (R01857, EC 2.7.4.6). Catalysed by nucleoside-diphosphate kinase: ndk.
(5) New starting compound: CDP => dCDP. dCDP + Thioredoxin disulfide + H2O <=> Thioredoxin + CDP (R02024, EC 1.17.4.1). Catalysed by ribonucleoside-diphosphate reductase alpha chain: nrdE; ribonucleoside-diphosphate reductase beta chain: nrdB.
(6) dCDP <=> dCTP. ATP + dCDP <=> ADP + dCTP (R02326, EC 2.7.4.6). Catalysed by nucleoside-diphosphate kinase: ndk.
(7) New starting compound: UDP => dUDP. Reaction R02018 (nrdE, nrdB), as in step 1 of module M00938.
(8) dUDP <=> dUTP. Reaction R02331 (ndk), as in step 2 of module M00938.

[De novo pyrimidine biosynthesis, glutamine (+ PRPP) => UMP (module M00051, partly present)]
(1) L-Glutamine => Carbamoyl phosphate. 2 ATP + L-Glutamine + HCO3- + H2O <=> 2 ADP + Orthophosphate + L-Glutamate + Carbamoyl phosphate (R00575, EC 6.3.5.5). Catalysed by carbamoyl-phosphate synthase large subunit: carB (BVG79_00521); carbamoyl-phosphate synthase small subunit: carA (BVG79_00780).
(2) Carbamoyl phosphate => N-Carbamoyl-L-aspartate. Carbamoyl phosphate + L-Aspartate <=> Orthophosphate + N-Carbamoyl-L-aspartate (R01397, EC 2.1.3.2). Catalysed by aspartate carbamoyltransferase catalytic subunit: pyrB (BVG79_00396).
(3) N-Carbamoyl-L-aspartate <=> (S)-Dihydroorotate. (S)-Dihydroorotate + H2O <=> N-Carbamoyl-L-aspartate (R01993, EC 3.5.2.3). Catalysed by dihydroorotase: pyrC (BVG79_00395), pyrC (BVG79_01179).
(4) (S)-Dihydroorotate <=> Orotate. (S)-Dihydroorotate + Quinone <=> Orotate + Hydroquinone (R01868, EC 1.3.5.2). Catalysed by dihydroorotate dehydrogenase: pyrD (BVG79_01768).
(5) Orotate + 5-Phospho-alpha-D-ribose 1-diphosphate <=> Orotidine 5'-phosphate. Orotidine 5'-phosphate + Diphosphate <=> Orotate + 5-Phospho-alpha-D-ribose 1-diphosphate (R01870, EC 2.4.2.10). Catalysed by orotate phosphoribosyltransferase: pyrE (BVG79_01180).
(6) Orotidine 5'-phosphate => UMP. Orotidine 5'-phosphate <=> UMP + CO2 (R00965, EC 4.1.1.23). Catalysed by orotidine-5'-phosphate decarboxylase: pyrF (BVG79_00022).

[Pyrimidine degradation, uracil => beta-alanine, thymine => 3-aminoisobutanoate (module M00046, partly present)]
(1) Uracil <=> 5,6-Dihydrouracil. Reaction R00978 or R00977. No gene is listed for this step.
(2) 5,6-Dihydrouracil <=> 3-Ureidopropionate. 5,6-Dihydrouracil + H2O <=> 3-Ureidopropionate (R02269, EC 3.5.2.2). Catalysed by dihydropyrimidinase: hydA (BVG79_00786).
(3) 3-Ureidopropionate => beta-Alanine. 3-Ureidopropionate + H2O <=> beta-Alanine + CO2 + Ammonia (R00905, EC 3.5.1.6). Catalysed by beta-ureidopropionase / N-carbamoyl-L-amino-acid hydrolase: pydC (BVG79_00784).
(4) New starting compound: Thymine <=> (R)-5,6-Dihydrothymine. Reaction R01415 or R11026. No gene is listed for this step.
(5) (R)-5,6-Dihydrothymine <=> (R)-3-Ureidoisobutyrate. (R)-5,6-Dihydrothymine + H2O <=> (R)-3-Ureidoisobutyrate (R03055, EC 3.5.2.2). Catalysed by dihydropyrimidinase: hydA.
(6) (R)-3-Ureidoisobutyrate => (R)-3-Amino-2-methylpropanoate. (R)-3-Ureidoisobutyrate + H2O <=> (R)-3-Amino-2-methylpropanoate + CO2 + Ammonia (R04666, EC 3.5.1.6). Catalysed by beta-ureidopropionase / N-carbamoyl-L-amino-acid hydrolase: pydC.

[Pyrimidine degradation, uracil => 3-hydroxypropanoate (module M00939, partly present)]
(1) Uracil => (Z)-3-Ureidoacrylate peracid. Uracil + Reduced FMN + Oxygen <=> (Z)-3-Ureidoacrylate peracid + FMN (R09936, EC 1.14.99.46). Catalysed by pyrimidine oxygenase: rutA (BVG79_02009).
(2) (Z)-3-Ureidoacrylate peracid => (Z)-3-Peroxyaminoacrylate. (Z)-3-Ureidoacrylate peracid + H2O <=> (Z)-3-Peroxyaminoacrylate + Carbamate (R09947, EC 3.5.1.110). Catalysed by ureidoacrylate peracid hydrolase: rutB (BVG79_02010).
(3) (Z)-3-Peroxyaminoacrylate <=> Aminoacrylate (R09982). Catalysed by aminoacrylate peracid reductase: rutC (BVG79_02011).
(4) Aminoacrylate => 3-Oxopropanoate. Aminoacrylate + H2O <=> 3-Oxopropanoate + Ammonia (R09983, EC 3.5.1.-). Catalysed by aminoacrylate hydrolase: rutD (BVG79_02012).
(5) 3-Oxopropanoate => 3-Hydroxypropanoate. Reaction R09289. No gene is listed for this step.

[Further reactions]
  Uracil => UMP. UMP + Diphosphate <=> Uracil + 5-Phospho-alpha-D-ribose 1-diphosphate (R00966, EC 2.4.2.9). Catalysed by uracil phosphoribosyltransferase: upp (BVG79_01775).
  UMP => Uridine. UMP + H2O <=> Uridine + Orthophosphate (R00963, EC 3.1.3.5). Catalysed by 5'/3'-nucleotidase: surE (BVG79_00961); 5'-nucleotidase / UDP-sugar diphosphatase: BVG79_01766.
  Uracil <=> Pseudouridine 5'-phosphate. Uracil + D-Ribose 5-phosphate <=> Pseudouridine 5'-phosphate + H2O (R01055, EC 4.2.1.70). Catalysed by pseudouridylate synthase: psuG (BVG79_01162).
  dUMP => dUDP. ATP + dUMP <=> ADP + dUDP (R02098, EC 2.7.4.9). Catalysed by dTMP kinase: tmk.
  dUMP => Deoxyuridine. dUMP + H2O <=> Deoxyuridine + Orthophosphate (R02102, EC 3.1.3.5, 3.1.3.89). Catalysed by 5'/3'-nucleotidase: surE; 5'-nucleotidase: yfdR (BVG79_02379); 5'-nucleotidase / UDP-sugar diphosphatase: BVG79_01766.
  Deoxyuridine => dUMP. ATP + Deoxyuridine <=> ADP + dUMP (R02099, EC 2.7.1.21). Catalysed by thymidine kinase: tdk (BVG79_00630).
  Deoxyuridine <=> Uracil. Deoxyuridine + Orthophosphate <=> Uracil + 2-Deoxy-D-ribose 1-phosphate (R02484, EC 2.4.2.4). Catalysed by thymidine phosphorylase: deoA (BVG79_01778).
  dTMP => Thymidine. dTMP + H2O <=> Thymidine + Orthophosphate (R01569, EC 3.1.3.5, 3.1.3.89). Catalysed by 5'/3'-nucleotidase: surE; 5'-nucleotidase: yfdR; 5'-nucleotidase / UDP-sugar diphosphatase: BVG79_01766.
  Thymidine => dTMP. ATP + Thymidine <=> ADP + dTMP (R01567, EC 2.7.1.21). Catalysed by thymidine kinase: tdk.
  Thymidine <=> Thymine + 2-Deoxy-D-ribose 1-phosphate. Thymidine + Orthophosphate <=> Thymine + 2-Deoxy-D-ribose 1-phosphate (R01570, EC 2.4.2.4). Catalysed by thymidine phosphorylase: deoA.
  dTTP => dTMP. dTTP + H2O <=> dTMP + Diphosphate (R11323, EC 3.6.1.9, 3.6.1.-). Catalysed by nucleoside triphosphate diphosphatase: mazG (BVG79_01185); nucleoside triphosphate pyrophosphatase: maf (BVG79_01662), maf (BVG79_02357).
  Ureidoacrylate => Aminoacrylate + Carbamate. Ureidoacrylate + H2O <=> Aminoacrylate + Carbamate (R09980, EC 3.5.1.110). Catalysed by ureidoacrylate peracid hydrolase: rutB.
  UTP => UMP. UTP + H2O <=> UMP + Diphosphate (R00662, EC 3.6.1.9, 3.6.1.-). Catalysed by nucleoside triphosphate diphosphatase: mazG; nucleoside triphosphate pyrophosphatase: maf.
  CTP => CMP. CTP + H2O <=> CMP + Diphosphate (R00515, EC 3.6.1.9, 3.6.1.-). Catalysed by nucleoside triphosphate diphosphatase: mazG; nucleoside triphosphate pyrophosphatase: maf.
  Cytosine => Uracil. Cytosine + H2O <=> Uracil + Ammonia (R00974, EC 3.5.4.1). Catalysed by cytosine/creatinine deaminase: codA (BVG79_01382), codA (BVG79_01679).
  CMP => Cytidine. CMP + H2O <=> Cytidine + Orthophosphate (R00511, EC 3.1.3.5). Catalysed by 5'/3'-nucleotidase: surE; 5'-nucleotidase / UDP-sugar diphosphatase: BVG79_01766.
  CMP <=> CDP. ATP + CMP <=> ADP + CDP (R00512, EC 2.7.4.25). Catalysed by CMP/dCMP kinase: cmk (BVG79_00792).
  dCMP => Deoxycytidine. dCMP + H2O <=> Deoxycytidine + Orthophosphate (R01664, EC 3.1.3.5, 3.1.3.89). Catalysed by 5'/3'-nucleotidase: surE; 5'-nucleotidase: yfdR; 5'-nucleotidase / UDP-sugar diphosphatase: BVG79_01766.
  dCMP <=> dCDP. ATP + dCMP <=> ADP + dCDP (R01665, EC 2.7.4.25). Catalysed by CMP/dCMP kinase: cmk.
  2'-Deoxy-5-hydroxymethylcytidine-5'-diphosphate => 2'-Deoxy-5-hydroxymethylcytidine-5'-triphosphate. 2'-Deoxy-5-hydroxymethylcytidine-5'-diphosphate + ATP <=> 2'-Deoxy-5-hydroxymethylcytidine-5'-triphosphate + ADP (R00139, EC 2.7.4.6). Catalysed by nucleoside-diphosphate kinase: ndk.
  Deoxycytidine => Deoxyuridine. Deoxycytidine + H2O <=> Deoxyuridine + Ammonia (R02485, EC 3.5.4.5). Catalysed by cytidine deaminase: cdd (BVG79_00825), cdd (BVG79_01779).
  dCTP => dUTP. dCTP + H2O <=> dUTP + Ammonia (R02325, EC 3.5.4.13). Catalysed by dCTP deaminase: dcd (BVG79_01197).
  Cytidine => Uridine. Cytidine + H2O <=> Uridine + Ammonia (R01878, EC 3.5.4.5). Catalysed by cytidine deaminase: cdd.
  5-Methylcytosine => Thymine. 5-Methylcytosine + H2O <=> Thymine + Ammonia (R01411, EC 3.5.4.1). Catalysed by cytosine/creatinine deaminase: codA.
  2',3'-Cyclic UMP => 3'-UMP. 2',3'-Cyclic UMP + H2O <=> 3'-UMP (R03538, EC 3.1.4.16). Catalysed by 2',3'-cyclic-nucleotide 2'-phosphodiesterase / 3'-nucleotidase: cpdB (BVG79_00900); 2',3'-cyclic-nucleotide 2'-phosphodiesterase: BVG79_01837.
  3'-UMP => Uridine. 3'-UMP + H2O <=> Uridine + Orthophosphate (R01877, EC 3.1.3.6). Catalysed by 2',3'-cyclic-nucleotide 2'-phosphodiesterase / 3'-nucleotidase: cpdB; 5'/3'-nucleotidase: surE.
  2',3'-Cyclic CMP => 3'-CMP. 2',3'-Cyclic CMP + H2O <=> 3'-CMP (R03929, EC 3.1.4.16). Catalysed by 2',3'-cyclic-nucleotide 2'-phosphodiesterase / 3'-nucleotidase: cpdB; 2',3'-cyclic-nucleotide 2'-phosphodiesterase: BVG79_01837.
  3'-CMP => Cytidine. 3'-CMP + H2O <=> Cytidine + Orthophosphate (R02370, EC 3.1.3.6). Catalysed by 2',3'-cyclic-nucleotide 2'-phosphodiesterase / 3'-nucleotidase: cpdB; 5'/3'-nucleotidase: surE.

[Modules complete in this genome]
  Pyrimidine ribonucleotide biosynthesis, UMP => UDP/UTP,CDP/CTP (M00052)
  Deoxyribonucleotide biosynthesis, ADP/GDP/CDP/UDP => dATP/dGTP/dCTP/dUTP (M00053)
  Pyrimidine deoxyribonucleotide biosynthesis, UDP => dTTP (M00938)
